UMP biosynthesis via de novo pathway in Gracilibacillus boraciitolerans JCM 21714

Class: Pyrimidine metabolism. Proteins placed by automatic annotation (unreviewed entries).

Sub-pathway: (S)-dihydroorotate from bicarbonate
Step 1 of 3: carbamoyl-phosphate synthase (glutamine-hydrolyzing) (EC 6.3.5.5); glutaminase (EC 3.5.1.2). Genes: carA (JCM21714_658, W4VG14), carA (JCM21714_2587, W4VK35)
  hydrogencarbonate + L-glutamine + 2 ATP + H2O = carbamoyl phosphate + L-glutamate + 2 ADP + phosphate + 2 H(+) [RHEA:18633]
  L-glutamine + H2O = L-glutamate + NH4(+) [RHEA:15889]
Step 3 of 3: dihydroorotase (EC 3.5.2.3). Genes: pyrC (JCM21714_659, W4VE63)
  (S)-dihydroorotate + H2O = N-carbamoyl-L-aspartate + H(+) [RHEA:24296]

Sub-pathway: orotate from (S)-dihydroorotate (NAD(+) route)
Step 1 of 1: dihydroorotate dehydrogenase (NAD(+)) (EC 1.3.1.14); dihydroorotate oxidase (fumarate) (EC 1.3.98.1). Genes: pyrD (JCM21714_652, W4VFV0)
  (S)-dihydroorotate + NAD(+) = orotate + NADH + H(+) [RHEA:13513]
  (S)-dihydroorotate + fumarate = orotate + succinate [RHEA:30059]
  (S)-dihydroorotate + A = orotate + AH2 [RHEA:18073]

Sub-pathway: UMP from orotate
Step 1 of 2: orotate phosphoribosyltransferase (EC 2.4.2.10). Genes: pyrE (JCM21714_649, W4VE51)
  orotidine 5'-phosphate + diphosphate = orotate + 5-phospho-alpha-D-ribose 1-diphosphate [RHEA:10380]
Step 2 of 2: orotidine-5'-phosphate decarboxylase (EC 4.1.1.23). Genes: JCM21714_651 (W4VER8)
  orotidine 5'-phosphate + H(+) = UMP + CO2 [RHEA:11596]

Not placed at a step:
Other members. Genes: JCM21714_660 (W4VEV4)
